# Efferocytosis - Cephus cinctus (wheat stem sawfly)
KEGG pathway ccin04148
Organism: Cephus cinctus (wheat stem sawfly) (Eukaryotes > Animals > Insects > Hymenoptera)
Genes are placed on KEGG's reference pathway by orthology. The organism may not use every step.
Class: Cellular Processes > Transport and catabolism

[Interactions and regulation (reference wiring, genes placed by orthology)]
* 107263632 [ANO4] changes state to Phosphatidylserine.
* 107269351 [XKR4_6_7]/107274656 [XKR4_6_7] binds Bsg.
* 107269351 [XKR4_6_7]/107274656 [XKR4_6_7] changes state to Phosphatidylserine.
* ATP8A/107264190 [ATP11] binds CDC50.
* ATP8A/107264190 [ATP11] changes state to Phosphatidylserine.
* drpr binds 107271314 [GULP1].
* 107271314 [GULP1] activates Rac1 group (Rac1, Mtl, 107273919 [RAC1], 107274375 [RAC1]).
* Dsor1 phosphorylates rl.
* rl indirectly induces expression of SERCA.
* SERCA indirectly inhibits CaMKII.
* CaMKII phosphorylates 107268603 [P38].
* 107268603 [P38] phosphorylates MAPk-Ak2.
* Crk activates mbc by binding.
* mbc activates Rac1 group.
* Ced-12/107274408 [ELMO1] binds mbc.
* Rab5 binds Vps8 group (Vps8, Vps11, Vps16A, dor, car).
* Mkp3 inhibits rl.
* NAD+ activates Sirt1.
* Sirt1 activates exd.
* Vps11 group (Vps11, Vps16A, dor, car, Vps39, lt) binds Rab7.

[Genes]
* 107272788: caspase-1 isoform X1 [K04397; EC 3.4.22.60]
* 107265269: caspase-1 [K04397; EC 3.4.22.60]
* Sk2 (107267712): sphingosine kinase 2 isoform X6 [K04718; EC 2.7.1.91]
* iPLA2-VIA (107264649): 85/88 kDa calcium-independent phospholipase A2 [K16343; EC 3.1.1.4]
* Tace (107265431): ADAM 17-like protease [K06059; EC 3.4.24.86]
* Men (107264542): disintegrin and metalloproteinase domain-containing protein 10 isoform X1 [K06704; EC 3.4.24.81]
* kuz (107268185): disintegrin and metalloproteinase domain-containing protein 10 isoform X1 [K06704; EC 3.4.24.81]
* 107263166: disintegrin and metalloproteinase domain-containing protein 10 isoform X2 [K06704; EC 3.4.24.81]
* sima (107264437): uncharacterized protein LOC107264437 isoform X1 [K08268]
* tgo (107274081): aryl hydrocarbon receptor nuclear translocator homolog isoform X1 [K09097]
* rl (107271546): mitogen-activated protein kinase 1 [K04371; EC 2.7.11.24]
* Dsor1 (107273912): dual specificity mitogen-activated protein kinase kinase dSOR1 isoform X1 [K04368; EC 2.7.12.2]
* CrebB (107271509): cyclic AMP-responsive element-binding protein 1 isoform X1 [K05870]
* SERCA (107271166): calcium-transporting ATPase sarcoplasmic/endoplasmic reticulum type isoform X1 [K05853; EC 7.2.2.10]
* CaMKII (107265085): calcium/calmodulin-dependent protein kinase type II alpha chain isoform X33 [K04515; EC 2.7.11.17]
* 107268603: mitogen-activated protein kinase p38b isoform X1 [K04441; EC 2.7.11.24]
* MAPk-Ak2 (107267395): MAP kinase-activated protein kinase 2 isoform X1 [K04443; EC 2.7.11.1]
* Mkp3 (107270704): dual specificity protein phosphatase Mpk3 [K04459; EC 3.1.3.16, 3.1.3.48]
* 107263632: anoctamin-4 isoform X2 [K19499]
* Bsg (107264913): basigin isoform X1 [K06535]
* 107269351: XK-related protein 6 [K26811]
* 107274656: uncharacterized protein LOC107274656 isoform X1 [K26811]
* ATP8A (107266829): probable phospholipid-transporting ATPase IA isoform X2 [K14802; EC 7.6.2.1]
* 107264190: probable phospholipid-transporting ATPase IF isoform X7 [K26934; EC 7.6.2.1]
* CDC50 (107271329): cell cycle control protein 50A isoform X1 [K26935]
* Fak (107273475): uncharacterized protein LOC107273475 isoform X1 [K05725; EC 2.7.10.2]
* Crk (107271161): adapter molecule Crk [K04438]
* Ced-12 (107273123): engulfment and cell motility protein 1 [K12366]
* 107274408: engulfment and cell motility protein 1 [K12366]
* mbc (107263068): dedicator of cytokinesis protein 1 isoform X1 [K13708]
* Rac1 (107264829): ras-related protein Rac1 [K04392]
* Mtl (107273031): ras-related C3 botulinum toxin substrate 1 [K04392]
* 107273919: uncharacterized protein LOC107273919 [K04392]
* 107274375: ras-like GTP-binding protein RhoL isoform X2 [K04392]
* Calr (107273853): calreticulin [K08057]
* drpr (107264560): protein draper isoform X1 [K24068]
* 107271314: PTB domain-containing engulfment adapter protein 1 isoform X1 [K23285]
* Rab5 (107273290): ras-related protein Rab-5B isoform X1 [K07888]
* Vps8 (107267709): vacuolar protein sorting-associated protein 8 homolog isoform X1 [K20178]
* Vps11 (107273497): vacuolar protein sorting-associated protein 11 homolog isoform X1 [K20179]
* Vps16A (107265263): vacuolar protein sorting-associated protein 16 homolog [K20180]
* dor (107267878): vacuolar protein sorting-associated protein 18 homolog isoform X1 [K20181]
* car (107266614): vacuolar protein sorting-associated protein 33A [K20182]
* Rab14 (107273765): ras-related protein Rab-14 [K07881]
* Vps39 (107267223): vam6/Vps39-like protein isoform X1 [K20183]
* lt (107271855): vacuolar protein sorting-associated protein 41 homolog isoform X1 [K20184]
* Rab7 (107270386): ras-related protein rab7 [K07897; EC 3.6.5.2]
* arg (107264285): arginase, hepatic [K01476; EC 3.5.3.1]
* 107263653: ornithine decarboxylase [K01581; EC 4.1.1.17]
* 107263814: ornithine decarboxylase 1 isoform X1 [K01581; EC 4.1.1.17]
* whd (107263351): carnitine O-palmitoyltransferase 1, liver isoform isoform X1 [K08765; EC 2.3.1.21]
* RFeSP (107264444): cytochrome b-c1 complex subunit Rieske, mitochondrial isoform X1 [K00411; EC 7.1.1.8]
* 107263875: cytochrome b-c1 complex subunit Rieske, mitochondrial isoform X1 [K00411; EC 7.1.1.8]
* Sirt1 (107265078): NAD-dependent protein deacetylase sirtuin-1 [K11411; EC 2.3.1.286]
* exd (107272914): homeobox protein extradenticle isoform X1 [K09355]
* 107272753: lipase 3 isoform X1 [K01052; EC 3.1.1.13]
* 107273657: lipase 3 [K01052; EC 3.1.1.13]
* 107271038: gastric triacylglycerol lipase [K01052; EC 3.1.1.13]
* 107271491: lipase 3 isoform X1 [K01052; EC 3.1.1.13]
* 107275217: group XV phospholipase A2 isoform X1 [K06129; EC 3.1.1.5]
* Glut1 (107263324): glucose transporter type 1 isoform X2 [K07299]
* 107270584: solute carrier family 2, facilitated glucose transporter member 1 isoform X2 [K07299]
* 107271573: tyrosine-protein phosphatase corkscrew isoform X1 [K07293; EC 3.1.3.48]
